Tricarboxylic acid cycle in Elaeis guineensis

Class: Carbohydrate metabolism. Proteins placed by automatic annotation (unreviewed entries).

Sub-pathway: succinate from succinyl-CoA (ligase route)
Step 1 of 1: succinate--CoA ligase (ADP-forming) (EC 6.2.1.5). Genes: LOC105046449 (A0A6I9RAJ2), LOC105054469 (A0A6I9RYE4), LOC105054610 (A0A6I9S6Z3)
  succinate + ATP + CoA = succinyl-CoA + ADP + phosphate [RHEA:17661]

Sub-pathway: fumarate from succinate (eukaryal route)
Step 1 of 1: succinate dehydrogenase (EC 1.3.5.1). Genes: LOC105049571 (A0A6I9RJU9), LOC105052990 (A0A6I9RU73), LOC105051324 (A0A6I9RXP0), LOC105056842 (A0A6I9S4J1), LOC105060109 (A0A6I9SEI1), LOC105060729 (A0A6I9SGQ9)
  a quinone + succinate = fumarate + a quinol [RHEA:40523]
